L-valine degradation in Paraburkholderia phytofirmans OLGA172

Class: Amino-acid degradation. Proteins placed by automatic annotation (unreviewed entries).

Member: 3-hydroxyisobutyrate dehydrogenase (EC 1.1.1.31). Genes: AYM40_27845 (A0A167WLS1)
  3-hydroxy-2-methylpropanoate + NAD(+) = 2-methyl-3-oxopropanoate + NADH + H(+) [RHEA:17681]
